Organism: Desulforamulus ruminis DSM 2154, genome GCF_000215085.1 (Clostridia); 2 of 3 orthologous groups of one pathway present.

- ThrB, Homoserine kinase (COG0083; EC 2.7.1.39): DESRU_RS14815 (WP_013842893.1, 300 aa)
  L-homoserine + ATP = O-phospho-L-homoserine + ADP + H(+)
- ThrC, Threonine synthase (COG0498; EC 4.2.3.1): DESRU_RS00075 (WP_013840102.1, 402 aa), DESRU_RS13375 (WP_013842623.1, 499 aa)
  O-phospho-L-homoserine + H2O = L-threonine + phosphate
Not found in this genome: SrkA (COG2334)

Pathway or system: Threonine biosynthesis.
